Methylglyoxal degradation in Halopseudomonas yangmingensis

Class: Secondary metabolite metabolism. Proteins placed by automatic annotation (unreviewed entries).

Sub-pathway: (R)-lactate from methylglyoxal
Step 1 of 2: lactoylglutathione lyase (EC 4.4.1.5). Genes: SAMN05216217_1108 (A0A1I4SFF6), SAMN05216217_11375 (A0A1I4T9F5)
  (R)-S-lactoylglutathione = methylglyoxal + glutathione [RHEA:19069]
Step 2 of 2: hydroxyacylglutathione hydrolase (EC 3.1.2.6). Genes: gloB (SAMN05216217_10767, A0A1I4RLQ8)
  an S-(2-hydroxyacyl)glutathione + H2O = a 2-hydroxy carboxylate + glutathione + H(+) [RHEA:21864]
